One subsystem of EMBL GEMs Grimontia indica AK16, a genome-scale metabolic model of Grimontia indica AK16: 51 reactions and 43 genes.
The model file names no subsystems; reactions are grouped by the subsystem or pathway that their identifiers have in BiGG, VMH, KEGG or MetaCyc, so a group may be only a fragment of its pathway.

- Arsenate + 2 Reduced glutathione => Arsenite + Oxidized glutathione + H2O in the cytosol. Arsenate reductase (EC 1.20.4.1), encoded by WP_002537960.1.
- Calcium [cytosol] + Sodium [periplasm] <=> Sodium [cytosol] + Calcium [periplasm]. Calcium / sodium antiporter (1:1), encoded by WP_002537311.1.
- H+ [cytosol] + 2 Chloride [periplasm] => 2 Chloride [cytosol] + H+ [periplasm]. Chloride transport out via proton antiport (2:1) (periplasm), encoded by WP_002538018.1.
- 4 Cu+ + 4 H+ + O2 => 4 Cu2+ + 2 H2O in the periplasm. Cuprous Oxidase (Cu+1) (EC 1.16.3), encoded by WP_002539197.1.
- Cu2+ [periplasm] => Cu2+ [cytosol]. Copper transport in via permease (no H+), no gene assigned.
- ATP [cytosol] + Cu2+ [cytosol] + H2O [cytosol] => ADP [cytosol] + H+ [cytosol] + Phosphate [cytosol] + Cu2+ [periplasm]. Copper (Cu+2) ABC transporter (periplasm) (EC 3.6.3.4), encoded by WP_039850492.1.
- Hydrogen cyanide + Thiosulfate => H+ + Sulfite + Thiocyanate in the periplasm. Cyanide sulfurtransferase (periplasmic) (EC 2.8.1.1), encoded by WP_002536666.1.
- Reduced FMN + Isethionic acid + O2 => FMN + Glycolaldehyde + H+ + H2O + Sulfite in the cytosol. FMNH2-dependent monooxygenase (EC 1.14.14.5), encoded by WP_002540003.1.
- Reduced FMN + Methanesulfonate + O2 => Formaldehyde + FMN + H+ + H2O + Sulfite in the cytosol. FMNH2-dependent monooxygenase (methanesulfonate) (EC 1.14.14.5), encoded by WP_002540003.1.
- Ethanesulfonate + Reduced FMN + O2 => Acetaldehyde + FMN + H+ + H2O + Sulfite in the cytosol. FMNH2-dependent monooxygenase (ethanesulfonate), encoded by WP_002540003.1.
- Butanesulfonate + Reduced FMN + O2 => Butanal + FMN + H+ + H2O + Sulfite in the cytosol. FMNH2-dependent monooxygenase (butanesulfonate) (EC 1.14.14.5), encoded by WP_002540003.1.
- Reduced FMN + O2 + Sulfoacetate => FMN + Glyoxylate + H+ + H2O + Sulfite in the cytosol. FMNH2-dependent monooxygenase (sulfoacetate), encoded by WP_002540003.1.
- ATP [cytosol] + H2O [cytosol] + Fe-enterobactin [periplasm] => ADP [cytosol] + Fe-enterobactin [cytosol] + H+ [cytosol] + Phosphate [cytosol]. Fe-enterobactin transport via ABC system (periplasm) (EC 3.6.3.34), no gene assigned.
- 2 Fe-enterobactin + Reduced riboflavin => 2 Enterochelin + 2 Fe2+ + 2 H+ + Riboflavin in the cytosol. Fe-enterobactin reduction (Fe(III)-unloading), no gene assigned.
- Fe2+ [cytosol] + H+ [periplasm] => H+ [cytosol] + Fe2+ [periplasm]. Iron (Fe+2) transport out via proton antiport (periplasm), encoded by WP_002535283.1.
- ATP [cytosol] + H2O [cytosol] + Fe2+ [periplasm] => ADP [cytosol] + Fe2+ [cytosol] + H+ [cytosol] + Phosphate [cytosol]. Iron (II) transport via ABC system (periplasm), encoded by WP_002535951.1 or WP_002539555.1.
- 4 Fe2+ + 4 H+ + O2 => 4 Fe3+ + 2 H2O in the periplasm. Ferroxidase (EC 1.16.3.1), encoded by WP_002539197.1.
- ATP [cytosol] + H2O [cytosol] + Fe3+ [periplasm] => ADP [cytosol] + Fe3+ [cytosol] + H+ [cytosol] + Phosphate [cytosol]. Iron (III) transport via ABC system (periplasm to cytoplasm) (EC 3.6.3.30), encoded by WP_002537424.1 and WP_002537425.1 and WP_002537427.1.
- Enterochelin [periplasm] + H+ [periplasm] => H+ [cytosol] + Enterochelin [extracellular space]. Enterochelin transport (secretion periplasm), encoded by WP_002537636.1.
- Reduced riboflavin + 2 Ferrioxamine-B-fe => 2 Fe2+ + 2 H+ + Riboflavin + 2 Ferrioxamine-B in the cytosol. Ferrioxamine Fe III reduction and offloading, no gene assigned.
- ATP [cytosol] + H2O [cytosol] + Hg2+ [cytosol] => ADP [cytosol] + H+ [cytosol] + Phosphate [cytosol] + Hg2+ [periplasm]. Mercury (Hg+2) ABC transporter (periplasm), encoded by WP_039850492.1.
- Hg2+ [cytosol] + H+ [periplasm] => H+ [cytosol] + Hg2+ [periplasm]. Mercury (Hg+2) transport out via proton antiport (periplasm), encoded by WP_002535283.1.
- Magnesium [periplasm] => Magnesium [cytosol]. Magnesium (+2) transport in via diffusion, encoded by WP_002541617.1.
- ATP [cytosol] + H2O [cytosol] + Magnesium [periplasm] => ADP [cytosol] + H+ [cytosol] + Magnesium [cytosol] + Phosphate [cytosol]. Magnesium (Mg+2) ABC transporter (ubtake, periplasm) (EC 3.6.3.2), encoded by WP_002535565.1 or WP_002540340.1.
- Mn2+ [cytosol] + H+ [periplasm] => H+ [cytosol] + Mn2+ [periplasm]. Manganese (Mn+2) transport out via proton antiport (periplasm), encoded by WP_002535283.1.
- ATP [cytosol] + H2O [cytosol] + Molybdate [periplasm] => ADP [cytosol] + H+ [cytosol] + Molybdate [cytosol] + Phosphate [cytosol]. Molybdate transport via ABC system (periplasm) (EC 3.6.3.29), encoded by WP_002536031.1 and WP_002536033.1 and WP_002536035.1.
- 2 Sodium [cytosol] + 3 H+ [periplasm] => 3 H+ [cytosol] + 2 Sodium [periplasm]. Sodium proton antiporter (H:NA is 1.5) (periplasm), encoded by WP_002541059.1.
- Sodium [cytosol] + 2 H+ [periplasm] => 2 H+ [cytosol] + Sodium [periplasm]. Sodium proton antiporter (H:NA is 2) (periplasm), encoded by WP_002535994.1 or WP_002540362.1.
- Sodium [cytosol] + H+ [periplasm] => H+ [cytosol] + Sodium [periplasm]. Sodium transport out via proton antiport (cytoplasm to periplasm), encoded by WP_002535065.1 or WP_002538023.1 or WP_002540241.1 or WP_002541279.1 or WP_002541591.1 or WP_002542487.1.
- Ammonium [periplasm] <=> Ammonium [cytosol]. Ammonia reversible transport (periplasm), spontaneous (no gene).
- Nitric oxide [periplasm] <=> Nitric oxide [cytosol]. NO transport (diffusion), spontaneous (no gene).
- O2 [periplasm] <=> O2 [cytosol]. O2 transport via diffusion (periplasm), spontaneous (no gene).
- ATP [cytosol] + H2O [cytosol] + Phosphate [periplasm] => ADP [cytosol] + H+ [cytosol] + 2 Phosphate [cytosol]. Phosphate transport via ABC system (uptake, periplasm) (EC 3.6.3.27), encoded by WP_002535667.1 and WP_002535672.1 and WP_002535673.1 and WP_002535674.1.
- ATP [cytosol] + H2O [cytosol] + Salmochelin-S4-Fe-III [periplasm] => ADP [cytosol] + H+ [cytosol] + Phosphate [cytosol] + Salmochelin-S4-Fe-III [cytosol]. Salmochelin S4 Fe III transport via ABC system periplasm, no gene assigned.
- Reduced riboflavin + 2 Salmochelin-S4-Fe-III => 2 Fe2+ + 2 H+ + Riboflavin + 2 Salmochelin-S4 in the cytosol. Salmochelin S4 Fe III reduction Fe III unloading, no gene assigned.
- H+ [periplasm] + Salmochelin-S4 [periplasm] => H+ [cytosol] + Salmochelin-S4 [extracellular space]. Salmochelin S4 transport secretion periplasm, no gene assigned.
- ATP [cytosol] + H2O [cytosol] + Sulfate [periplasm] => ADP [cytosol] + H+ [cytosol] + Phosphate [cytosol] + Sulfate [cytosol]. Sulfate transport via ABC system (periplasm) (EC 3.6.3.25), encoded by WP_002536031.1 and WP_002536033.1 and WP_002536035.1.
- ATP [cytosol] + Cadmium [cytosol] + H2O [cytosol] => ADP [cytosol] + H+ [cytosol] + Phosphate [cytosol] + Cadmium [periplasm]. Cadmium (Cd+2) ABC transporter (periplasm) (EC 3.6.3.46), encoded by WP_039850492.1.
- Cadmium [periplasm] => Cadmium [cytosol]. Cadmium (+2) transport in via permease (no H+), no gene assigned.
- Cadmium [cytosol] + H+ [periplasm] => H+ [cytosol] + Cadmium [periplasm]. Cadmium (Cd+2) transport out via proton antiport (periplasm), encoded by WP_002535283.1.
- ATP [cytosol] + Co2+ [cytosol] + H2O [cytosol] => ADP [cytosol] + H+ [cytosol] + Phosphate [cytosol] + Co2+ [periplasm]. Cobalt (Co+2) ABC transporter (periplasm), encoded by WP_039850492.1.
- Co2+ [periplasm] => Co2+ [cytosol]. Cobalt transport in via permease (no H+), encoded by WP_002541617.1.
- Co2+ [cytosol] + H+ [periplasm] => H+ [cytosol] + Co2+ [periplasm]. Cobalt (Co+2) transport out via proton antiport (periplasm), encoded by WP_002535283.1.
- H+ [periplasm] + Potassium [periplasm] => H+ [cytosol] + Potassium [cytosol]. Potassium transport in via proton symport (periplasm), encoded by WP_002539087.1 or WP_002540846.1 or (WP_002539252.1 and WP_002540846.1) or (WP_002540760.1 and WP_002540846.1) or (WP_002539252.1 and WP_002540760.1 and WP_002540846.1).
- Potassium [cytosol] + H+ [periplasm] => H+ [cytosol] + Potassium [periplasm]. Potassium transport out via proton antiport (periplasm), encoded by WP_002535065.1 or WP_002535179.1 or WP_002539587.1 or WP_002540241.1 or WP_002541591.1 or WP_002541846.1 or WP_002542487.1.
- ATP [cytosol] + H2O [cytosol] + Nickel [cytosol] => ADP [cytosol] + H+ [cytosol] + Phosphate [cytosol] + Nickel [periplasm]. Nickle (Ni+2) ABC transporter (periplasm) (EC 3.6.3.24), encoded by WP_039850492.1.
- Nickel [periplasm] => Nickel [cytosol]. Nickel (+2) transport in via permease (no H+), encoded by WP_002541617.1.
- Nickel [cytosol] + H+ [periplasm] => H+ [cytosol] + Nickel [periplasm]. Nickle (Ni+2) transport out via proton antiport (periplasm), encoded by WP_002535283.1.
- ATP [cytosol] + H2O [cytosol] + Zinc [cytosol] => ADP [cytosol] + H+ [cytosol] + Phosphate [cytosol] + Zinc [periplasm]. Zinc (Zn+2) ABC transporter, efflux (periplasm) (EC 3.6.3.5), encoded by WP_039850492.1.
- ATP [cytosol] + H2O [cytosol] + Zinc [periplasm] => ADP [cytosol] + H+ [cytosol] + Phosphate [cytosol] + Zinc [cytosol]. Zinc (Zn+2) transport via ABC system (periplasm) (EC 3.6.3.5), encoded by WP_002539558.1 and WP_002539559.1 and WP_039850129.1.
- Zinc [cytosol] + H+ [periplasm] => H+ [cytosol] + Zinc [periplasm]. Zinc (Zn+2) transport out via proton antiport (periplasm), encoded by WP_002535283.1.

Genes: WP_002537960.1, WP_002537311.1, WP_039850492.1, WP_002535283.1, WP_002538018.1, WP_002541617.1, WP_002539197.1, WP_002536666.1, WP_002540003.1, WP_002535951.1, WP_002539555.1, WP_002537424.1, WP_002537425.1, WP_002537427.1, WP_002537636.1, WP_002539087.1, WP_002540846.1, WP_002539252.1, WP_002540760.1, WP_002535065.1, WP_002535179.1, WP_002539587.1, WP_002540241.1, WP_002541591.1, WP_002541846.1, WP_002542487.1, WP_002535565.1, WP_002540340.1, WP_002536031.1, WP_002536033.1, WP_002536035.1, WP_002541059.1, WP_002535994.1, WP_002540362.1, WP_002538023.1, WP_002541279.1, WP_002535667.1, WP_002535672.1, WP_002535673.1, WP_002535674.1, WP_002539558.1, WP_002539559.1, WP_039850129.1

Subsystem: Inorganic Ion Transport and Metabolism